(S)-allantoin degradation in Thermosporothrix hazakensis

Class: Nitrogen metabolism. Proteins placed by automatic annotation (unreviewed entries).

Sub-pathway: allantoate from (S)-allantoin
Step 1 of 1: allantoinase (EC 3.5.2.5). Genes: allB (EI42_03050, A0A326U794)
  (S)-allantoin + H2O = allantoate + H(+) [RHEA:17029]
